Pathway: Quorum sensing - Streptomonospora litoralis
KEGG pathway strr02024
Organism: Streptomonospora litoralis (Prokaryotes > Bacteria > Actinomycetota > Streptomonospora)
Projected from a reference pathway through KEGG orthologs, so not all of it need apply to this organism.
Class: Cellular Processes > Cellular community - prokaryotes

[Interactions and regulation (reference wiring, genes placed by orthology)]
- Key: -> activation, -| inhibition, => induced expression, =| repressed expression, --- binding, -+- dissociation, ..> indirect effect, -/- lost interaction, ... state change.
- Succinate semialdehyde -| iclR4

[Genes]
- manA1 (EKD16_00235): Mannan endo-1,4-beta-mannosidase precursor [K01218; EC 3.2.1.78]
- aroH2 (EKD16_18435): Phospho-2-dehydro-3-deoxyheptonate aldolase [K01626; EC 2.5.1.54]
- aroG (EKD16_19975): Phospho-2-dehydro-3-deoxyheptonate aldolase, Phe-sensitive [K01626; EC 2.5.1.54]
- pelA (EKD16_08525): Pectate trisaccharide-lyase precursor [K01728; EC 4.2.2.2]
- pel (EKD16_18670): Pectate lyase precursor [K01728; EC 4.2.2.2]
- EKD16_10070: Long-chain-fatty-acid--CoA ligase FadD15 [K01897; EC 6.2.1.3]
- EKD16_10645: Long-chain-fatty-acid--CoA ligase FadD15 [K01897; EC 6.2.1.3]
- EKD16_13155: Long-chain-fatty-acid--CoA ligase FadD15 [K01897; EC 6.2.1.3]
- lcfB2 (EKD16_17660): Long-chain-fatty-acid--CoA ligase [K01897; EC 6.2.1.3]
- lcfB6 (EKD16_24110): Long-chain-fatty-acid--CoA ligase [K01897; EC 6.2.1.3]
- lptB1 (EKD16_10925): branched-chain amino acid transport system ATP-binding protein [K01995]
- lptB2 (EKD16_13560): branched-chain amino acid transport system ATP-binding protein [K01995]
- lptB3 (EKD16_19890): branched-chain amino acid transport system ATP-binding protein [K01995]
- livF1 (EKD16_10930): branched-chain amino acid transport system ATP-binding protein [K01996]
- livF2 (EKD16_13565): branched-chain amino acid transport system ATP-binding protein [K01996]
- livF3 (EKD16_19885): branched-chain amino acid transport system ATP-binding protein [K01996]
- livH1 (EKD16_10915): branched-chain amino acid transport system permease protein [K01997]
- livH2 (EKD16_13570): branched-chain amino acid transport system permease protein [K01997]
- livH3 (EKD16_19880): branched-chain amino acid transport system permease protein [K01997]
- braC1 (EKD16_10935): branched-chain amino acid transport system substrate-binding protein [K01999]
- braC2 (EKD16_13580): branched-chain amino acid transport system substrate-binding protein [K01999]
- EKD16_19895: branched-chain amino acid transport system substrate-binding protein [K01999]
- oppD1 (EKD16_06095): peptide/nickel transport system ATP-binding protein [K02031]
- oppD2 (EKD16_06150): peptide/nickel transport system ATP-binding protein [K02031]
- oppD3 (EKD16_09710): peptide/nickel transport system ATP-binding protein [K02031]
- oppD4 (EKD16_13455): peptide/nickel transport system ATP-binding protein [K02031]
- gsiA2 (EKD16_14070): peptide/nickel transport system ATP-binding protein [K02031]
- gsiA3 (EKD16_19295): peptide/nickel transport system ATP-binding protein [K02031]
- oppD5 (EKD16_24715): peptide/nickel transport system ATP-binding protein [K02031]
- oppF2 (EKD16_06155): Oligopeptide transport ATP-binding protein OppF [K02032]
- gsiB1 (EKD16_06090): peptide/nickel transport system substrate-binding protein [K02035]
- EKD16_06160: peptide/nickel transport system substrate-binding protein [K02035]
- dppA1 (EKD16_09695): peptide/nickel transport system substrate-binding protein [K02035]
- appA (EKD16_13470): peptide/nickel transport system substrate-binding protein [K02035]
- hbpA (EKD16_14080): peptide/nickel transport system substrate-binding protein [K02035]
- gsiB2 (EKD16_19280): peptide/nickel transport system substrate-binding protein [K02035]
- nikA (EKD16_24705): peptide/nickel transport system substrate-binding protein [K02035]
- EKD16_04740: preprotein translocase subunit SecA [K03070; EC 7.4.2.8]
- EKD16_19185: preprotein translocase subunit SecA [K03070; EC 7.4.2.8]
- ffh (EKD16_19555): Signal recognition particle protein [K03106; EC 3.6.5.4]
- ftsY (EKD16_19585): fused signal recognition particle receptor [K03110]
- EKD16_16715: preprotein translocase subunit YajC [K03210]
- yidC1 (EKD16_01430): YidC/Oxa1 family membrane protein insertase [K03217]
- yidC2 (EKD16_25000): YidC/Oxa1 family membrane protein insertase [K03217]
- kdpE (EKD16_05050): two-component system, OmpR family, KDP operon response regulator KdpE [K07667]
- crp1 (EKD16_00750): CRP/FNR family transcriptional regulator, cyclic AMP receptor protein [K10914]
- crp2 (EKD16_09110): CRP/FNR family transcriptional regulator, cyclic AMP receptor protein [K10914]
- ribD2 (EKD16_07985): Riboflavin biosynthesis protein RibD [K11752; EC 3.5.4.26, 1.1.1.193]
- phnA (EKD16_18445): Anthranilate synthase component 1, pyocyanine specific [K13063; EC 2.6.1.86]
- phzD (EKD16_18440): putative isochorismatase [K20261; EC 3.3.2.15]
- EKD16_21870: Lanthionine synthetase C-like protein [K20484; EC 3.13.2.4]
- iclR4 (EKD16_17085): IclR family transcriptional regulator, blcABC operon repressor [K20539]
